TGF-beta signaling pathway - Augochlora pura
KEGG pathway apur04350
Organism: Augochlora pura (Eukaryotes > Animals > Insects > Hymenoptera)
Projected from a reference pathway through KEGG orthologs, so not all of it need apply to this organism.
Only part of this genome's gene assignments is listed here.
Class: Environmental Information Processing > Signal transduction

[Interactions and regulation (reference wiring, genes placed by orthology)]
- Tkv activates Mad by phosphorylation.
- Tkv binds Wit.
- Sog inhibits Gbb.
- Gbb activates Wit.
- 144467658 [BAMBI] inhibits Tkv.
- Mad activates Med.
- Rl inhibits Mad and Smox.
- Smox activates Med.
- 144475523 [TMEM53] inhibits Mad.
- 144467658 [BAMBI] inhibits Babo.
- Babo activates Smox by phosphorylation.
- Dad inhibits Smox and Mad.
- The complex of Med + Smox activates the complex of Dp + 144474046 [E2F4_5] + 144476734 [RBL1].
- The complex of Skpa + Cul1 + Roc1a inhibits Smox.
- 144470776 [SKI] binds the complex of Hdac1 + Sin3a.
- The complex of 144470776 [SKI] + Hdac1 + Sin3a inhibits Med.
- Rho1 activates Rock2.
- Mts/Pp2a-29b activates 144473648 [RPS6KB]/144474001 [RPS6KB] by dephosphorylation.

[Genes]
- Skpa (144476628): S-phase kinase-associated protein 1 [K03094]
- Cul1 (144469093): cullin 1 [K03347]
- Pp2a-29b (144473899): serine/threonine-protein phosphatase 2A regulatory subunit A [K03456]
- Roc1a (144472859): E3 ubiquitin-protein ligase RBX1 [K03868; EC 2.3.2.32]
- Rl (144473999): mitogen-activated protein kinase 1/3 [K04371; EC 2.7.11.24]
- Mts (144472107): serine/threonine-protein phosphatase 2A catalytic subunit [K04382; EC 3.1.3.16]
- 144475681: E1A/CREB-binding protein [K04498; EC 2.3.1.48]
- Med (144478984): mothers against decapentaplegic homolog 4 [K04501]
- Rho1 (144476430): Ras homolog gene family, member A [K04513]
- Rock2 (144476382): Rho-associated protein kinase 1 [K04514; EC 2.7.11.39]
- Sog (144472161): chordin [K04657]
- Wit (144475751): bone morphogenetic protein receptor type-2 [K04671; EC 2.7.11.30]
- Babo (144478357): TGF-beta receptor type-1 [K04674; EC 2.7.11.30]
- Mad (144470484): mothers against decapentaplegic homolog 1 [K04676]
- Dad (144472044): mothers against decapentaplegic homolog 6 [K04677]
- 144476734: retinoblastoma-like protein 1 [K04681]
- 144474046: transcription factor E2F4/5 [K04682]
- Dp (144476216): transcription factor Dp-1 [K04683]
- 144473648: ribosomal protein S6 kinase beta-1 isoform X1 [K04688; EC 2.7.11.1]
- 144474001: ribosomal protein S6 kinase beta-1 [K04688; EC 2.7.11.1]
- Hdac1 (144471328): histone deacetylase 1/2 [K06067; EC 3.5.1.98]
- 144467658: BMP and activin membrane-bound inhibitor [K10162]
- Sin3a (144478634): paired amphipathic helix protein Sin3a [K11644]
- Tkv (144468499): bone morphogenetic protein receptor type-1B [K13578; EC 2.7.11.30]
- Gbb (144476096): bone morphogenetic protein 7 [K16621]
- Smox (144476416): mothers against decapentaplegic homolog 3 [K23605]
- 144470776: Ski oncogene [K26503]
- 144475523: transmembrane protein 53 [K28359]
